A KEGG organism pathway
Organism: Ruminococcus champanellensis (Prokaryotes > Bacteria > Clostridia > Ruminococcus)
Genes are placed on KEGG's reference pathway by orthology. The organism may not use every step.
Only part of this genome's gene assignments is listed here.

[Genes]
- RUM_11270: Predicted membrane protein involved in D-alanine export [K19294]

The pathway described above: Exopolysaccharide biosynthesis - Ruminococcus champanellensis
KEGG pathway rch00543
Class: Metabolism > Glycan biosynthesis and metabolism
